One subsystem of EMBL GEMs Loktanella hongkongensis DSM 17492, a genome-scale metabolic model of Loktanella hongkongensis DSM 17492: 9 reactions and 8 genes.
The model file names no subsystems; reactions are grouped by the subsystem or pathway that their identifiers have in BiGG, VMH, KEGG or MetaCyc, so a group may be only a fragment of its pathway.

1. Oxoglutarate dehydrogenase (dihydrolipoamide S-succinyltransferase), EC 2.3.1.61
   Coenzyme A + S Succinyldihydrolipoamide => Succinyl-CoA + Dihydrolipoamide  (cytosol)
   Genes: WP_017929235.1

2. Succinyl-CoA synthetase (ADP-forming), EC 6.2.1.5
   ATP + Coenzyme A + Succinate <=> ADP + Phosphate + Succinyl-CoA  (cytosol)
   Genes: WP_017929237.1 and WP_017929238.1

3. Fumarase, EC 4.2.1.2
   Fumarate + H2O <=> L-Malate  (cytosol)
   Genes: WP_017928423.1

4. Malate dehydrogenase, EC 1.1.1.37
   L-Malate + Nicotinamide adenine dinucleotide <=> H+ + Nicotinamide adenine dinucleotide - reduced + Oxaloacetate  (cytosol)
   Genes: WP_017929240.1

5. Citrate synthase, EC 2.3.3.3
   Acetyl-CoA + H2O + Oxaloacetate => Citrate + Coenzyme A + H+  (cytosol)
   Genes: WP_017928381.1

6. Aconitase, EC 4.2.1.3
   Citrate <=> Isocitrate  (cytosol)
   Genes: WP_017928808.1

7. Aconitase (half-reaction B, Isocitrate hydro-lyase), EC 4.2.1.3
   Cis-Aconitate + H2O <=> Isocitrate  (cytosol)
   Genes: WP_017928808.1

8. Isocitrate dehydrogenase (NADP), EC 1.1.1.42
   Isocitrate + Nicotinamide adenine dinucleotide phosphate <=> 2-Oxoglutarate + CO2 + Nicotinamide adenine dinucleotide phosphate - reduced  (cytosol)
   Genes: WP_017929362.1

9. Aconitase (half-reaction A, Citrate hydro-lyase), EC 4.2.1.3
   Citrate <=> Cis-Aconitate + H2O  (cytosol)
   Genes: WP_017928808.1

Genes: WP_017928808.1, WP_017929235.1, WP_017928381.1, WP_017928423.1, WP_017929362.1, WP_017929240.1, WP_017929237.1, WP_017929238.1

Subsystem: Citric Acid Cycle